L-kynurenine degradation in Sphingomonas palmae

Class: Amino-acid degradation. Proteins placed by automatic annotation (unreviewed entries).

Sub-pathway: L-alanine and anthranilate from L-kynurenine
Step 1 of 1: kynureninase (EC 3.7.1.3). Genes: kynU (SAMN05216382_2199, A0A1H7RCR8)
  L-kynurenine + H2O = anthranilate + L-alanine + H(+) [RHEA:16813]
  3-hydroxy-L-kynurenine + H2O = 3-hydroxyanthranilate + L-alanine + H(+) [RHEA:25143]
